# Coenzyme metabolism > iron-sulfur cluster assembly machinery > plastidial SUF system > transfer phase > scaffold protein (NFU1/2/3)

Organism: Beta vulgaris subsp. vulgaris
Source: MapMan bin assignment (MapMan store resource 534)

Genes assigned to this bin (3):
- bv5_109880_gami
- bv5_122570_rchn
- bv8_198390_oafh

Identifier: 7.11.1.2.2
Parent bin: Coenzyme metabolism > iron-sulfur cluster assembly machinery > plastidial SUF system > transfer phase
